# RNA biosynthesis > transcriptional regulation > AP2/ERF  transcription factor superfamily > transcription factor (AP2-RAV)

Organism: Digitaria exilis
Source: MapMan bin assignment (PLAZA 5.0)

Genes assigned to this bin (7):
Dexi5B01G0007620, Dexi5A01G0007200, Dexi5A01G0007180, Dexi3B01G0012010, Dexi3A01G0011860, Dexi5B01G0007630, Dexi5A01G0007190

Identifier: 15.5.7.5
Parent bin: RNA biosynthesis > transcriptional regulation > AP2/ERF  transcription factor superfamily
